# Ubiquinone and other terpenoid-quinone biosynthesis - Janthinobacterium aestuarii
KEGG pathway jae00130
Organism: Janthinobacterium aestuarii (Prokaryotes > Bacteria > Betaproteobacteria > Janthinobacterium)
Genes are placed on KEGG's reference pathway by orthology. The organism may not use every step.
Only part of this genome's gene assignments is listed here.
Class: Metabolism > Metabolism of cofactors and vitamins

Ubiquinone biosynthesis, prokaryotes, chorismate (+ polyprenyl-PP) => ubiquinol (module M00117, complete in this genome):
Step 1: Chorismate <=> 4-Hydroxybenzoate. Reaction R01302.
Step 2: 4-Hydroxybenzoate + all-trans-Polyprenyl diphosphate => 4-Hydroxy-3-polyprenylbenzoate. all-trans-Polyprenyl diphosphate + 4-Hydroxybenzoate <=> 4-Hydroxy-3-polyprenylbenzoate + Diphosphate (R05000, EC 2.5.1.39). Catalysed by 4-hydroxybenzoate polyprenyltransferase: ubiA (OPV09_05600).
Step 3: 4-Hydroxy-3-polyprenylbenzoate => 2-Polyprenylphenol. 2-Polyprenylphenol + CO2 <=> 4-Hydroxy-3-polyprenylbenzoate (R04985, EC 4.1.1.98). Catalysed by 4-hydroxy-3-polyprenylbenzoate decarboxylase: ubiD (OPV09_09370).
Step 4: 2-Polyprenylphenol => 2-Polyprenyl-6-hydroxyphenol. Reaction R08768.
Step 5: 2-Polyprenyl-6-hydroxyphenol => 2-Polyprenyl-6-methoxyphenol. 2-Polyprenyl-6-hydroxyphenol + S-Adenosyl-L-methionine <=> 2-Polyprenyl-6-methoxyphenol + S-Adenosyl-L-homocysteine (R08769, EC 2.1.1.222). Catalysed by 2-polyprenyl-6-hydroxyphenyl methylase / 3-demethylubiquinone-9 3-methyltransferase: ubiG (OPV09_07970).
Step 6: 2-Polyprenyl-6-methoxyphenol => 2-Methoxy-6-all-trans-polyprenyl-1,4-benzoquinol. Reaction R12658.
Step 7: 2-Methoxy-6-all-trans-polyprenyl-1,4-benzoquinol => 5-Methoxy-2-methyl-3-(all-trans-polyprenyl)benzene-1,4-diol. S-Adenosyl-L-methionine + 2-Methoxy-6-all-trans-polyprenyl-1,4-benzoquinol <=> S-Adenosyl-L-homocysteine + 5-Methoxy-2-methyl-3-(all-trans-polyprenyl)benzene-1,4-diol (R09737, EC 2.1.1.201). Catalysed by demethylmenaquinone methyltransferase / 2-methoxy-6-polyprenyl-1,4-benzoquinol methylase: ubiE (OPV09_03960).
Step 8: 5-Methoxy-2-methyl-3-(all-trans-polyprenyl)benzene-1,4-diol => 3-Demethylubiquinol. Reaction R12067.
Step 9: 3-Demethylubiquinol => Ubiquinol. S-Adenosyl-L-methionine + 3-Demethylubiquinol <=> S-Adenosyl-L-homocysteine + Ubiquinol (R12657, EC 2.1.1.64). Catalysed by 2-polyprenyl-6-hydroxyphenyl methylase / 3-demethylubiquinone-9 3-methyltransferase: ubiG.

Further reactions:
1,4-Dihydroxy-2-naphthoyl-CoA => 1,4-Dihydroxy-2-naphthoate. 1,4-Dihydroxy-2-naphthoyl-CoA + H2O <=> 1,4-Dihydroxy-2-naphthoate + CoA (R07262, EC 3.1.2.28). Catalysed by 1,4-dihydroxy-2-naphthoyl-CoA hydrolase: OPV09_14980.
Demethylmenaquinol => Menaquinol. Demethylmenaquinol + S-Adenosyl-L-methionine <=> Menaquinol + S-Adenosyl-L-homocysteine (R09736, EC 2.1.1.163). Catalysed by demethylmenaquinone methyltransferase / 2-methoxy-6-polyprenyl-1,4-benzoquinol methylase: ubiE.
Phylloquinone => Phylloquinol. Phylloquinone + NADH + H+ <=> Phylloquinol + NAD+ (R03816, EC 1.6.5.2). Catalysed by NAD(P)H dehydrogenase (quinone): wrbA (OPV09_17895).
Menaquinone => Menaquinol. Menaquinone + H+ + NADH <=> Menaquinol + NAD+ (R02964, EC 1.6.5.2). Catalysed by NAD(P)H dehydrogenase (quinone): wrbA.
2-Polyprenyl-6-methoxy-1,4-benzoquinone + S-Adenosyl-L-methionine <=> 2-Polyprenyl-3-methyl-6-methoxy-1,4-benzoquinone + S-Adenosyl-L-homocysteine (R08774). Catalysed by demethylmenaquinone methyltransferase / 2-methoxy-6-polyprenyl-1,4-benzoquinol methylase: ubiE.

Modules complete in this genome:
Ubiquinone biosynthesis, prokaryotes, chorismate (+ polyprenyl-PP) => ubiquinol (M00117)
